Organism: Daucus carota
Source: MapMan bin assignment (PLAZA 5.0)

Genes assigned to this bin (2):
- DCAR_024606
- DCAR_024544

MapMan bin: Coenzyme metabolism > biotin biosynthesis > biotin:protein ligase
Identifier: 7.6.4
Parent bin: Coenzyme metabolism > biotin biosynthesis
